Organism: Butyrivibrio proteoclasticus B316, genome GCF_000145035.1 (Clostridia); 1 of 6 orthologous groups of one pathway present.

- ChiX, Type X secretion system peptidoglycan hydrolase component ChiX (COG6078): BPR_RS03230 (WP_013280028.1, 297 aa)
Not found in this genome: ChiW (COG6077), ChiY (COG6079), ChiZ (COG6080), LydA (COG6081), ZliS (COG3926)

Pathway or system: Type X secretion system.
